Starch and sucrose metabolism in Pleurocapsa sp. PCC 7327
Subsystem of KBase model GCF_000317025.1, a genome-scale metabolic model of Pleurocapsa sp. PCC 7327. It holds 10 reactions and 7 genes.
The model file names no subsystems; reactions are grouped by the subsystem or pathway that their identifiers have in BiGG, VMH, KEGG or MetaCyc, so a group may be only a fragment of its pathway.

1. maltose glucohydrolase (rxn00022_c0), EC 3.2.1.20
   H2O + Maltose => 2 D-Glucose  (cytosol)
   Genes: PLE7327_RS12310

2. Amylomaltase (maltotetraose) (rxn08127_c0), EC 2.4.1.25, 2.4.1.8, 3.2.1.20
   Maltose + Maltotetraose <=> D-Glucose + Maltopentaose  (cytosol)
   Genes: PLE7327_RS19665

3. alpha,alpha-Trehalose:orthophosphate beta-D-glucosyltransferase (rxn01966_c0), EC 2.4.1.64
   Phosphate + TRHL <=> D-Glucose + beta-D-Glucose 1-phosphate  (cytosol)
   Genes: PLE7327_RS09575

4. Maltose:phosphate 1-beta-D-glucosyltransferase (rxn01132_c0), EC 2.4.1.8
   Phosphate + Maltose <=> D-Glucose + beta-D-Glucose 1-phosphate  (cytosol)
   Genes: PLE7327_RS09575

5. Amylomaltase (maltopentaose) (rxn08128_c0), EC 2.4.1.25, 2.4.1.8, 3.2.1.20
   Maltose + Maltopentaose <=> D-Glucose + Maltohexaose  (cytosol)
   Genes: PLE7327_RS19665

6. Amylomaltase (maltotriose) (rxn08126_c0), EC 2.4.1.25, 2.4.1.8, 3.2.1.20
   Maltose + Amylotriose <=> D-Glucose + Maltotetraose  (cytosol)
   Genes: PLE7327_RS19665

7. beta-D-Glucose 1-phosphate 1,6-phosphomutase (rxn01967_c0), EC 5.4.2.6
   beta-D-Glucose 1-phosphate <=> beta-D-Glucose 6-phosphate  (cytosol)
   Genes: PLE7327_RS16445

8. sucrose:phosphate alpha-D-glucosyltransferase (rxn00577_c0), EC 2.4.1.7
   Phosphate + Sucrose <=> D-Fructose + Glucose-1-phosphate  (cytosol)
   Genes: PLE7327_RS14955

9. ATP:alpha-D-glucose-1-phosphate adenylyltransferase (rxn00695_c0), EC 2.7.7.27
   ATP + Glucose-1-phosphate <=> PPi + ADPglucose  (cytosol)
   Genes: PLE7327_RS15600

10. CTP:alpha-D-glucose-1-phosphate cytidylyltransferase (rxn00702_c0), EC 2.7.7.33
   CTP + Glucose-1-phosphate <=> PPi + CDP-glucose  (cytosol)
   Genes: PLE7327_RS06570